Organism: Otolemur garnettii. Proteins placed by automatic annotation (unreviewed entries).

Member: biliverdin reductase (EC 1.3.1.24). Genes: BLVRA (H0WIX8)
  (4Z,15Z)-bilirubin IXalpha + NAD(+) = biliverdin IXalpha + NADH + H(+) [RHEA:15797]
  (4Z,15Z)-bilirubin IXalpha + NADP(+) = biliverdin IXalpha + NADPH + H(+) [RHEA:15793]

Pathway: protoheme degradation (porphyrin-containing compound metabolism) in Otolemur garnettii.
